Glycerol degradation via glycerol kinase pathway in Kwoniella heveanensis BCC8398

Class: Polyol metabolism. Proteins placed by automatic annotation (unreviewed entries).

Other members. Genes: I316_04888 (A0A1B9GR56)
